# Mismatch repair - Desulfosporosinus acidiphilus
KEGG pathway dai03430
Organism: Desulfosporosinus acidiphilus (Prokaryotes > Bacteria > Clostridia > Desulfosporosinus)
Genes are placed on KEGG's reference pathway by orthology. The organism may not use every step.
Class: Genetic Information Processing > Replication and repair

DNA mismatch repair (MMR) is a highly conserved biological pathway that plays a key role in maintaining genomic stability. MMR corrects DNA mismatches generated during DNA replication, thereby preventing mutations from becoming permanent in dividing cells. MMR also suppresses homologous recombination and was recently shown to play a role in DNA damage signaling. Defects in MMR are associated with genome-wide instability, predisposition to certain types of cancer including HNPCC, resistance to certain chemotherapeutic agents, and abnormalities in meiosis and sterility in mammalian systems. The Escherichia coli MMR pathway has been extensively studied and is well characterized. In E. coli, the mismatch-activated MutS-MutL-ATP complex licenses MutH to incise the nearest unmethylated GATC sequence. UvrD and an exonuclease generate a gap. This gap is filled by pol III and DNA ligase. The GATC sites are then methylated by Dam. Several human MMR proteins have been identified based on their homology to E. coli MMR proteins. These include human homologs of MutS and MutL. Although E. coli MutS and MutL proteins are homodimers, human MutS and MutL homologs are heterodimers. The role of hemimethylated dGATC sites as a signal for strand discrimination is not conserved from E. coli to human. Human MMR is presumed to be nick-directed in vivo, and is thought to discriminate daughter and template strands using a strand-specific nick.

Genes
- Desaci_2911: DNA mismatch repair protein MutS [K03555]
- Desaci_0160: MutS2 family protein [K07456]
- Desaci_0380: MutS domain V [K07456]
- Desaci_2908: DNA mismatch repair protein MutL [K03572]
- Desaci_1209: ATP-dependent DNA helicase PcrA [K03657; EC 5.6.2.4]
- Desaci_1003: DNA/RNA helicase, superfamily I [K03657; EC 5.6.2.4]
- Desaci_3337: Exodeoxyribonuclease VII large subunit [K03601; EC 3.1.11.6]
- Desaci_3336: Exodeoxyribonuclease VII small subunit [K03602; EC 3.1.11.6]
- Desaci_3472: exonuclease RecJ [K07462; EC 3.1.-.-]
- Desaci_4695: single stranded DNA-binding protein [K03111]
- Desaci_4741: single-stranded DNA-binding protein [K03111]
- Desaci_1768: DNA-directed DNA polymerase III PolC [K02337; EC 2.7.7.7]
- Desaci_0821: DNA polymerase III, alpha chain [K03763; EC 2.7.7.7]
- Desaci_0003: DNA polymerase III, beta subunit [K02338; EC 2.7.7.7]
- Desaci_0020: DNA polymerase III, subunit gamma/tau [K02343; EC 2.7.7.7]
- Desaci_4044: DNA polymerase III, delta subunit [K02340; EC 2.7.7.7]
- Desaci_0031: DNA polymerase III, delta prime subunit [K02341; EC 2.7.7.7]
- Desaci_0365: DNA polymerase III epsilon subunit-like 3'-5' exonuclease [K02342; EC 2.7.7.7]
- Desaci_1211: DNA ligase, NAD-dependent [K01972; EC 6.5.1.2]
- Desaci_4119: DNA adenine methylase Dam [K06223; EC 2.1.1.72]
- Desaci_1385: DNA adenine methylase Dam [K06223; EC 2.1.1.72]
